Sphingolipid metabolism in Grus americana

Class: Lipid metabolism. Proteins placed by automatic annotation (unreviewed entries).

Member: sphingomyelin phosphodiesterase (EC 3.1.4.12). Genes: Smpd3 (GRUAME_R08180, A0A850TD47)
  a sphingomyelin + H2O = phosphocholine + an N-acylsphing-4-enine + H(+) [RHEA:19253]
  an N-(acyl)-sphingosylphosphocholine + H2O = an N-acyl-sphingoid base + phosphocholine + H(+) [RHEA:45300]
  1-O-octadecyl-sn-glycero-3-phosphocholine + H2O = 1-O-octadecyl-sn-glycerol + phosphocholine + H(+) [RHEA:39923]
  a sphingosylphosphocholine + H2O = a sphingoid base + phosphocholine + H(+) [RHEA:45296]
  1-hexadecanoyl-sn-glycero-3-phosphocholine + H2O = 1-hexadecanoyl-sn-glycerol + phosphocholine + H(+) [RHEA:41119]
  N-(hexadecanoyl)-sphing-4-enine-1-phosphocholine + H2O = N-hexadecanoylsphing-4-enine + phosphocholine + H(+) [RHEA:45644]
  N-(15Z-tetracosenoyl)sphing-4-enine-1-phosphocholine + H2O = N-(15Z-tetracosenoyl)-sphing-4-enine + phosphocholine + H(+) [RHEA:45320]
  N-(tetracosanoyl)-sphing-4-enine-1-phosphocholine + H2O = N-tetracosanoyl-sphing-4-enine + phosphocholine + H(+) [RHEA:45324]
Member: ceramidase (EC 3.5.1.23). Genes: Acer2 (GRUAME_R03931, A0A850THG2), Acer1 (GRUAME_R09887, A0A850TJK2), Acer3 (GRUAME_R08160, A0A850UAQ7)
  an N-acylsphing-4-enine + H2O = sphing-4-enine + a fatty acid [RHEA:20856]
  N-(9Z-octadecenoyl)-sphing-4-enine + H2O = sphing-4-enine + (9Z)-octadecenoate [RHEA:41299]
  an N-acylsphinganine + H2O = sphinganine + a fatty acid [RHEA:33551]
Member. Genes: Cers4_0 (GRUAME_R00171, A0A850TG73), Cers4_1 (GRUAME_R00178, A0A850TL55), Cers3 (GRUAME_R02066, A0A850TNB3), Cers5 (GRUAME_R10414, A0A850TNL6), Cers6 (GRUAME_R04555, A0A850TQQ5)
  sphinganine + octadecanoyl-CoA = N-(octadecanoyl)-sphinganine + CoA + H(+) [RHEA:36547]
Other members. Genes: Sptssb_0 (GRUAME_R03333, A0A850TBJ6), Sptssb_1 (GRUAME_R06366, A0A850TIT8)
